# ABC transporters - Acidithiobacillus ferrooxidans ATCC 53993
KEGG pathway afe02010
Organism: Acidithiobacillus ferrooxidans ATCC 53993 (Prokaryotes > Bacteria > other Pseudomonadota > Acidithiobacillus)
The steps and any description are KEGG's general ones. This genome's genes are matched to them by orthology.
Class: Environmental Information Processing > Membrane transport

The ATP-binding cassette (ABC) transporters form one of the largest known protein families, and are widespread in bacteria, archaea, and eukaryotes. They couple ATP hydrolysis to active transport of a wide variety of substrates such as ions, sugars, lipids, sterols, peptides, proteins, and drugs. The structure of a prokaryotic ABC transporter usually consists of three components; typically two integral membrane proteins each having six transmembrane segments, two peripheral proteins that bind and hydrolyze ATP, and a periplasmic (or lipoprotein) substrate-binding protein. Many of the genes for the three components form operons as in fact observed in many bacterial and archaeal genomes. On the other hand, in a typical eukaryotic ABC transporter, the membrane spanning protein and the ATP-binding protein are fused, forming a multi-domain protein with the membrane-spanning domain (MSD) and the nucleotide-binding domain (NBD).

## Interactions and regulation (reference wiring, genes placed by orthology)
  Key: -> activation, -| inhibition, => induced expression, =| repressed expression, --- binding, -+- dissociation, ..> indirect effect, -/- lost interaction, ... state change.
  Orthophosphate is linked to the complex of Lferr_1156 [pstB] + Lferr_1155 [pstA]/Lferr_1613 [pstA] + Lferr_1154 [pstC]/Lferr_1612 [pstC] + Lferr_1153 [pstS]/Lferr_1611 [pstS] (relation type not given)
  Molybdate/Tungstate is linked to the complex of Lferr_1847 [wtpC] + Lferr_1848 [wtpB] + Lferr_1216 [wtpA] (relation type not given)
  Capsular polysaccharide is linked to the complex of Lferr_2575 [kpsM] + Lferr_2576 [kpsT] + Lferr_2574 [kpsE] (relation type not given)
  Lipo-oligosaccharide is linked to the complex of Lferr_2837 [nodI] + Lferr_2836 [nodJ] (relation type not given)
  Molybdate is linked to Lferr_1211 [modA] (relation type not given)
  Lipoprotein is linked to the complex of Lferr_0642 [lolD] + Lferr_0641 [lolC_E_F] (relation type not given)
  Lipopolysaccharide is linked to the complex of Lferr_2634 [lptB] + Lferr_1855 [lptG] + Lferr_1856 [lptF] (relation type not given)
  Phospholipid is linked to the complex of Lferr_0337 [mlaF]/Lferr_0797 [mlaF] + Lferr_0338 [mlaE]/Lferr_0798 [mlaE] + Lferr_0340 [mlaC]/Lferr_1505 [mlaC]/Lferr_1773 [mlaC] + Lferr_0339 [mlaD]/Lferr_1794 [mlaD] + Lferr_0341 [mlaB] (relation type not given)

## Genes
  Lferr_1216: extracellular solute-binding protein family 1 [K15495]
  Lferr_1848: binding-protein-dependent transport systems inner membrane component [K15496]
  Lferr_1847: ABC transporter related [K15497; EC 7.3.2.5, 7.3.2.6]
  Lferr_1211: molybdenum ABC transporter, periplasmic molybdate-binding protein [K02020]
  Lferr_0340: toluene tolerance family protein [K07323]
  Lferr_1505: toluene tolerance family protein [K07323]
  Lferr_1773: hopanoid biosynthesis associated membrane protein HpnM [K07323]
  Lferr_0339: Mammalian cell entry related domain protein [K02067]
  Lferr_1794: Mammalian cell entry related domain protein [K02067]
  Lferr_0338: protein of unknown function DUF140 [K02066]
  Lferr_0798: protein of unknown function DUF140 [K02066]
  Lferr_0341: hypothetical protein [K07122]
  Lferr_0337: ABC transporter related [K02065]
  Lferr_0797: ABC transporter related [K02065]
  Lferr_1153: phosphate ABC transporter, periplasmic phosphate-binding protein [K02040]
  Lferr_1611: phosphate ABC transporter, periplasmic phosphate-binding protein [K02040]
  Lferr_1154: phosphate ABC transporter, inner membrane subunit PstC [K02037]
  Lferr_1612: phosphate ABC transporter, inner membrane subunit PstC [K02037]
  Lferr_1155: phosphate ABC transporter, inner membrane subunit PstA [K02038]
  Lferr_1613: phosphate ABC transporter, inner membrane subunit PstA [K02038]
  Lferr_1156: phosphate ABC transporter, ATPase subunit [K02036; EC 7.3.2.1]
  Lferr_2574: lipopolysaccharide biosynthesis protein [K10107]
  Lferr_2575: ABC-2 type transporter [K09688]
  Lferr_2576: ABC transporter related [K09689; EC 7.6.2.12]
  Lferr_2836: ABC-2 type transporter, NodJ family [K09694]
  Lferr_2837: ABC transporter related [K09695]
  Lferr_0641: lipoprotein releasing system, transmembrane protein, LolC/E family [K09808]
  Lferr_0642: ABC transporter related [K09810; EC 7.6.2.-]
  Lferr_1856: permease YjgP/YjgQ family protein [K07091]
  Lferr_1855: permease YjgP/YjgQ family protein [K11720]
  Lferr_2634: ABC transporter related [K06861; EC 7.5.2.5]
  Lferr_2371: protein of unknown function DUF214 [K09811]
  Lferr_2372: cell division ATP-binding protein FtsE [K09812]
  Lferr_1097: ABC transporter related [K11085; EC 7.5.2.6]
  Lferr_2316: type I secretion system ATPase [K11004]
  Lferr_1826: ABC transporter related [K13409]
  Lferr_2598: ABC transporter related [K18893]
  Lferr_1110: ABC transporter, CydDC cysteine exporter (CydDC-E) family, permease/ATP-binding protein CydC [K16012]
  Lferr_1109: ABC transporter, CydDC cysteine exporter (CydDC-E) family, permease/ATP-binding protein CydD [K16013]
  Lferr_0707: ABC transporter domain protein [K02471]

## Compounds on the reference map, across all species
Orthophosphate; L-Glutamate; D-Glucose; Heme; Manganese; Glycine; Zinc cation; L-Alanine; L-Lysine; L-Aspartate; Glutathione; Sulfate; L-Arginine; L-Glutamine; L-Serine; Copper; L-Ornithine; L-Phenylalanine; Urea; Nitrite; Sucrose; sn-Glycerol 3-phosphate; D-Fructose; Oligopeptide; Dipeptide; Choline; Glycerol; Biotin; D-Ribose; L-Leucine; Putrescine; L-Histidine; myo-Inositol; N-Acetyl-D-glucosamine; L-Proline; L-Amino acid; D-Mannose; Cobalt ion; D-Xylose; L-Valine; Cellobiose; L-Threonine; Maltose; Adenosine; Lactose; Nitrate; Taurine; Riboflavin; L-Arabinose; HCO3-; Nickel; Inosine; Uridine; Spermidine; Thiosulfate; Deoxyguanosine; D-Galacturonate; Lipopolysaccharide; Thiamine; Xylitol; Guanosine; Mannitol; L-Isoleucine; 5-Aminolevulinate; Pectate; Cytidine; Carnitine; L-Cystine; Raffinose; Erythritol; Deoxyuridine; Deoxyadenosine; Betaine; D-Sorbitol; D-Methionine; Phospholipid; Deoxycytidine; Choline sulfate; Cyclomaltodextrin; alpha,alpha-Trehalose; Orthophosphoric monoester; Hydroxyproline; Inositol 1-phosphate; 4-Trimethylammoniobutanoate; 4-Amino-5-hydroxymethyl-2-methylpyrimidine; Sodium cation; Cyanate; D-Allose; Phthalate; Xylobiose; Bacitracin; Chitobiose; Nopaline; D-Rhamnose; Xanthosine; Lipoprotein; Maltotriose; Maltodextrin; Oleandomycin; Isomaltotriose; Digalacturonate; 2-Aminoethylphosphonate; Galactose oligosaccharide; Methyl beta-D-galactoside; (E)-4-(Trimethylammonio)but-2-enoate; Octopine; Ciprofloxacin; Melibiose; Deoxyinosine; Vitamin B12; Fe(III)hydroxamate; Fe(III)dicitrate; Fe-enterobactin; Molybdate; Norfloxacin; Capsular polysaccharide; Lipo-oligosaccharide; Teichoic acid; Hemine; Sparfloxacin; Moxifloxacin; Polymyxin B; Colistin sulfate; Fe2+; Fe3+; Alkanesulfonate; Coelichelin; AI-2; Mannopine; Nickel(2+); N-Formyl-4-amino-5-aminomethyl-2-methylpyrimidine; alpha-1,5-L-Arabinobiose; alpha-1,5-L-Arabinotriose; alpha-1,5-L-Arabinotetraose; Aldotetraouronic acid; Tungstate; D-Galactofuranose; S-Methyl-L-cysteine; Maltotetraose
